Organism: Pelovirga terrestris. Proteins placed by automatic annotation (unreviewed entries).

Sub-pathway: L-leucine from 3-methyl-2-oxobutanoate
Step 1 of 4: 2-isopropylmalate synthase (EC 2.3.3.13). Genes: leuA (ICT70_09750, A0A8J6QXQ2)
  3-methyl-2-oxobutanoate + acetyl-CoA + H2O = (2S)-2-isopropylmalate + CoA + H(+) [RHEA:21524]
Step 2 of 4: 3-isopropylmalate dehydratase (EC 4.2.1.33). Genes: leuD (ICT70_11735, A0A8J6QMG9), leuD (ICT70_09760, A0A8J6QRH7), leuC (ICT70_11740, A0A8J6QV76)
  (2R,3S)-3-isopropylmalate = (2S)-2-isopropylmalate [RHEA:32287]
Step 3 of 4: 3-isopropylmalate dehydrogenase (EC 1.1.1.85). Genes: leuB (ICT70_09770, A0A8J6QSM7)
  (2R,3S)-3-isopropylmalate + NAD(+) = 4-methyl-2-oxopentanoate + CO2 + NADH [RHEA:32271]
Step 4 of 4: branched-chain-amino-acid transaminase (EC 2.6.1.42). Genes: ICT70_13810 (A0A8J6QPH8)
  L-leucine + 2-oxoglutarate = 4-methyl-2-oxopentanoate + L-glutamate [RHEA:18321]
  L-valine + 2-oxoglutarate = 3-methyl-2-oxobutanoate + L-glutamate [RHEA:24813]
  L-isoleucine + 2-oxoglutarate = (S)-3-methyl-2-oxopentanoate + L-glutamate [RHEA:24801]

Pathway: L-leucine biosynthesis (amino-acid biosynthesis) in Pelovirga terrestris.
